Membrane bioenergetics in Marinobacter segnicrescens CGMCC 1 6489
Subsystem of EMBL GEMs Marinobacter segnicrescens CGMCC 1 6489, a genome-scale metabolic model of Marinobacter segnicrescens CGMCC 1 6489. It holds 3 reactions and 2 genes.
The model file names no subsystems; reactions are grouped by the subsystem or pathway that their identifiers have in BiGG, VMH, KEGG or MetaCyc, so a group may be only a fragment of its pathway.

1. FMN reductase  NADPH dependent (FMNRy)
   FMN + H+ + Nicotinamide adenine dinucleotide phosphate - reduced -> Nicotinamide adenine dinucleotide phosphate + Flavin mononucleotide reduced  (cytosol)
   Genes: WP_091848831.1

2. NADH dehydrogenase  Menaquinone 7  no proton (NADH4)
   H+ + Nicotinamide adenine dinucleotide - reduced + Menaquinone 7 -> Nicotinamide adenine dinucleotide + Menaquinol 7  (cytosol)
   Genes: WP_091848876.1

3. Nitrate reductase (NTR3B)
   2 H+ [cytosol] + Nitrate [cytosol] + Menaquinol 7 [cytosol] -> H2O [cytosol] + Nitrite [cytosol] + 2 H+ [extracellular space] + Menaquinone 7 [cytosol]